A KEGG organism pathway
Organism: Anaerocolumna sedimenticola (Prokaryotes > Bacteria > Clostridia > Anaerocolumna)
The steps and any description are KEGG's general ones. This genome's genes are matched to them by orthology.

## Interactions and regulation (reference wiring, genes placed by orthology)
* Key: -> activation, -| inhibition, => induced expression, =| repressed expression, --- binding, -+- dissociation, ..> indirect effect, -/- lost interaction, ... state change.
* Vancomycin is linked to Ana3638_14830 [vanSB]/Ana3638_19640 [vanSB] (relation type not given)
* Ana3638_14830 [vanSB]/Ana3638_19640 [vanSB] -> vanR/Ana3638_14825 [vanRB] (phosphorylation)
* vanR/Ana3638_14825 [vanRB] => Ana3638_06155 [vanY]

## Genes
* Ana3638_14830: GHKL domain-containing protein [K18345; EC 2.7.13.3]
* Ana3638_19640: HAMP domain-containing protein [K18345; EC 2.7.13.3]
* Ana3638_14825: response regulator [K18344]
* vanR (Ana3638_21375): VanR-ABDEGLN family DNA-binding response regulator [K18349]
* Ana3638_03050: D-alanine--D-alanine ligase [K01921; EC 6.3.2.4]
* Ana3638_06105: D-alanine--D-alanine ligase [K01921; EC 6.3.2.4]
* alr (Ana3638_18550): alanine racemase [K01775; EC 5.1.1.1]
* murF (Ana3638_15640): UDP-N-acetylmuramoyl-tripeptide--D-alanyl-D-alanine ligase [K01929; EC 6.3.2.10]
* Ana3638_08155: phospho-N-acetylmuramoyl-pentapeptide-transferase [K01000; EC 2.7.8.13]
* Ana3638_15735: phospho-N-acetylmuramoyl-pentapeptide-transferase [K01000; EC 2.7.8.13]
* Ana3638_05080: undecaprenyldiphospho-muramoylpentapeptide beta-N-acetylglucosaminyltransferase [K02563; EC 2.4.1.227]
* Ana3638_06155: hypothetical protein [K07260; EC 3.4.17.14]

This pathway is Vancomycin resistance - Anaerocolumna sedimenticola.
KEGG pathway anr01502
Class: Human Diseases > Drug resistance: antimicrobial
